Amino acid metabolism > biosynthesis > serine family > non-photorespiratory serine > phosphoglycerate dehydrogenase
Triticum aestivum, MapMan bin assignment (PLAZA 5.0)

Identifier: 4.1.4.1.1
Parent bin: Amino acid metabolism > biosynthesis > serine family > non-photorespiratory serine

Genes assigned to this bin (8):
- LOC123181697 (D-3-phosphoglycerate dehydrogenase 3, chloroplastic)
- LOC123166656 (D-3-phosphoglycerate dehydrogenase 3, chloroplastic)
- LOC123128760 (D-3-phosphoglycerate dehydrogenase 3, chloroplastic)
- LOC123060717 (D-3-phosphoglycerate dehydrogenase 3, chloroplastic)
- LOC123149377 (D-3-phosphoglycerate dehydrogenase 3, chloroplastic)
- LOC123190747 (D-3-phosphoglycerate dehydrogenase 1, chloroplastic)
- LOC123052547 (D-3-phosphoglycerate dehydrogenase 3, chloroplastic)
- LOC123159608 (D-3-phosphoglycerate dehydrogenase 3, chloroplastic)
